Siroheme biosynthesis in Lactonifactor longoviformis DSM 17459

Class: Porphyrin-containing compound metabolism. Proteins placed by automatic annotation (unreviewed entries).

Sub-pathway: sirohydrochlorin from precorrin-2
Step 1 of 1: precorrin-2 dehydrogenase (EC 1.3.1.76). Genes: SAMN02745158_03201 (A0A1M5AIB3)
  precorrin-2 + NAD(+) = sirohydrochlorin + NADH + 2 H(+) [RHEA:15613]
